MapMan bin: Amino acid metabolism > degradation > arginine > urease accessory protein activities > urease accessory protein (ureG)
Species: Zostera marina
Database: MapMan bin assignment (PLAZA 5.0)
Identifier: 4.2.1.3.3
Parent bin: Amino acid metabolism > degradation > arginine > urease accessory protein activities

Genes assigned to this bin (1):
- Zosma06g27560
